# RNA processing > organelle machinery > ribonuclease activities > exo-/endoribonuclease (RNase J)

Organism: Triticum dicoccoides
Source: MapMan bin assignment (PLAZA 5.0)

Genes assigned to this bin (2):
- TRIDC6BG035690
- LOC119316790 (ribonuclease J-like)

Identifier: 16.11.1.4
Parent bin: RNA processing > organelle machinery > ribonuclease activities
